Organism: Candidatus Desulforudis audaxviator MP104C, genome GCF_000018425.1 (Clostridia); 9 of 10 orthologous groups of one pathway present.

- PyrB, Asparta (COG0540; Hte carbamoyltransferase, catalytic subunit): DAUD_RS06595 (WP_012302401.1, 306 aa)
- AllB, Dihydroorotase (COG0044; EC 3.5.2.3): DAUD_RS06590 (WP_012302400.1, 429 aa)
- PyrD, Dihydroorotate dehydrogenase (COG0167; EC 1.3.5.2): DAUD_RS06570 (WP_012302396.1, 307 aa)
- PyrE, Orotate phosphoribosyltransferase (COG0461; EC 2.4.2.10): DAUD_RS00030 (WP_012301169.1, 198 aa)
- PyrF, Orotidine-5'-phosphate decarboxylase (COG0284; EC 4.1.1.23): DAUD_RS06565 (WP_012302395.1, 249 aa)
- Adk, Adenylate kinase (COG0563; EC 2.7.4.3): DAUD_RS05605 (WP_012302208.1, 214 aa)
- PyrH, Uridylate kinase (COG0528; EC 2.7.4.22): DAUD_RS03080 (WP_012301730.1, 253 aa)
- Ndk, Nucleoside diphosphate kinase (COG0105; EC 2.7.4.6): DAUD_RS00480 (WP_012301250.1, 150 aa)
- PyrG, CTP synthase (UTP-ammonia lyase) (COG0504; EC 6.3.4.2): DAUD_RS11055 (WP_012303242.1, 540 aa)
Not found in this genome: PyrC (COG0418)

Pathway or system: Pyrimidine biosynthesis.
